Galactose metabolism - Amylolactobacillus amylophilus
KEGG pathway lah00052
Organism: Amylolactobacillus amylophilus (Prokaryotes > Bacteria > Bacilli > Amylolactobacillus)
Genes are placed on KEGG's reference pathway by orthology. The organism may not use every step.
Class: Metabolism > Carbohydrate metabolism

[Galactose degradation, Leloir pathway, galactose => alpha-D-glucose-1P (module M00632, partly present)]
(1) D-Galactose => alpha-D-Galactose. Reaction R10619. No gene is listed for this step.
(2) alpha-D-Galactose => alpha-D-Galactose 1-phosphate. Reaction R01092. No gene is listed for this step.
(3) alpha-D-Galactose 1-phosphate + UDP-glucose <=> UDP-alpha-D-galactose + D-Glucose 1-phosphate. UDP-glucose + alpha-D-Galactose 1-phosphate <=> D-Glucose 1-phosphate + UDP-alpha-D-galactose (R00955, EC 2.7.7.12). Catalysed by UDPglucose--hexose-1-phosphate uridylyltransferase: LA20533_06035.
(4) UDP-alpha-D-galactose <=> UDP-glucose. UDP-glucose <=> UDP-alpha-D-galactose (R00291, EC 5.1.3.2). Catalysed by UDP-glucose 4-epimerase: LA20533_06040.

[Further reactions]
  D-Tagatose 6-phosphate <=> D-Tagatose 1,6-bisphosphate. D-Tagatose 6-phosphate + ATP <=> D-Tagatose 1,6-bisphosphate + ADP (R03236, EC 2.7.1.11). Catalysed by 6-phosphofructokinase 1: LA20533_07815.
  D-Tagatose 1,6-bisphosphate <=> Glycerone phosphate + D-Glyceraldehyde 3-phosphate (R01069, EC 4.1.2.40). Catalysed by tagatose 1,6-diphosphate aldolase: LA20533_03095.
  D-Tagatose 6-phosphate <=> D-Tagatose 1,6-bisphosphate. CTP + D-Tagatose 6-phosphate <=> CDP + D-Tagatose 1,6-bisphosphate (R03237, EC 2.7.1.11). Catalysed by 6-phosphofructokinase 1: LA20533_07815.
  D-Tagatose 6-phosphate <=> D-Tagatose 1,6-bisphosphate. UTP + D-Tagatose 6-phosphate <=> UDP + D-Tagatose 1,6-bisphosphate (R03238, EC 2.7.1.11). Catalysed by 6-phosphofructokinase 1: LA20533_07815.
  D-Tagatose 6-phosphate <=> D-Tagatose 1,6-bisphosphate. ITP + D-Tagatose 6-phosphate <=> IDP + D-Tagatose 1,6-bisphosphate (R03239, EC 2.7.1.11). Catalysed by 6-phosphofructokinase 1: LA20533_07815.
  alpha-D-Glucose <=> alpha-D-Glucose 6-phosphate. ATP + alpha-D-Glucose <=> ADP + alpha-D-Glucose 6-phosphate (R01786, EC 2.7.1.2). Catalysed by glucokinase: LA20533_00840.
  Lactose 6'-phosphate => D-Galactose 6-phosphate. Lactose 6'-phosphate + H2O <=> beta-D-Glucose + D-Galactose 6-phosphate (R03256, EC 3.2.1.85). Catalysed by 6-phospho-beta-galactosidase: LA20533_05230.
  D-Galactose 6-phosphate <=> D-Tagatose 6-phosphate (R03240, EC 5.3.1.26). Catalysed by galactose-6-phosphate isomerase: LA20533_03400, LA20533_03405.
  Sucrose => D-Glucose + D-Fructose. Sucrose + H2O <=> D-Fructose + D-Glucose (R00801, EC 3.2.1.20). Catalysed by alpha-glucosidase: LA20533_04405.
  D-Glucose 1-phosphate <=> UDP-glucose. UTP + D-Glucose 1-phosphate <=> Diphosphate + UDP-glucose (R00289, EC 2.7.7.9). Catalysed by UTP--glucose-1-phosphate uridylyltransferase: LA20533_06340.
  D-Glucose 1-phosphate <=> alpha-D-Glucose 6-phosphate (R00959, EC 5.4.2.2). Catalysed by phosphoglucomutase: LA20533_06710.
